Organism: Plasmodium falciparum. Proteins placed by automatic annotation (unreviewed entries).

Sub-pathway: 4-aminobenzoate from chorismate
Step 1 of 2: aminodeoxychorismate synthase (EC 2.6.1.85). Genes: Q9Y1K0
  chorismate + L-glutamine = 4-amino-4-deoxychorismate + L-glutamate [RHEA:11672]

Sub-pathway: 7,8-dihydrofolate from 2-amino-4-hydroxy-6-hydroxymethyl-7,8-dihydropteridine diphosphate and 4-aminobenzoate
Step 1 of 2: dihydropteroate synthase (EC 2.5.1.15); 2-amino-4-hydroxy-6-hydroxymethyldihydropteridine diphosphokinase (EC 2.7.6.3). Genes: PPPK-DHPS (Q25704), Q25866
  (7,8-dihydropterin-6-yl)methyl diphosphate + 4-aminobenzoate = 7,8-dihydropteroate + diphosphate [RHEA:19949]
  6-hydroxymethyl-7,8-dihydropterin + ATP = (7,8-dihydropterin-6-yl)methyl diphosphate + AMP + H(+) [RHEA:11412]

Sub-pathway: 5,6,7,8-tetrahydrofolate from 7,8-dihydrofolate
Step 1 of 1: thymidylate synthase (EC 2.1.1.45). Genes: dhfr-ts (A3KCU6), dhfr (B3TLD5), DHFR (D3KYV6), DHFR-TS (D3W853), A0A0N6WEB0, A0A0N7BNW0, A0A0N7BPA9, A0A0N7BWK9, A0A0N7BXT6, A0A0N7BXU7, A0A0N7BXY3, A0A0N7BXZ6, A0A0N7BY32, A0A0N7BY44, A0A0N7BYJ5, dhfr (PF3D7_0417200, A0A5J6CZX4)
  dUMP + (6R)-5,10-methylene-5,6,7,8-tetrahydrofolate = 7,8-dihydrofolate + dTMP [RHEA:12104]
Step 1 of 1: dihydrofolate reductase (EC 1.5.1.3); thymidylate synthase (EC 2.1.1.45). Genes: DHFR-TS (A7UD79), DHFR-TS (V1/S, D9N170)
  (6S)-5,6,7,8-tetrahydrofolate + NADP(+) = 7,8-dihydrofolate + NADPH + H(+) [RHEA:15009]
  dUMP + (6R)-5,10-methylene-5,6,7,8-tetrahydrofolate = 7,8-dihydrofolate + dTMP [RHEA:12104]

Not placed at a step:
Other members. Genes: dhfr (A0A142GW09)

Pathway: tetrahydrofolate biosynthesis (cofactor biosynthesis) in Plasmodium falciparum.
